# RNA processing > messenger ribonucleoparticle (mRNP) export > TREX/THO mRNP trafficking complex > mRNA export adaptor activities

Organism: Oryza brachyantha
Source: MapMan bin assignment (PLAZA 5.0)

RNA processing > messenger ribonucleoparticle (mRNP) export > TREX/THO mRNP trafficking complex > mRNA export adaptor activities > mRNA-binding adaptor (ALY/Tho4) (6):
OB0097G10020, LOC102712176, LOC102710610, OB03G22590, OB0082G10100, OB07G16050

RNA processing > messenger ribonucleoparticle (mRNP) export > TREX/THO mRNP trafficking complex > mRNA export adaptor activities > UAP56-associated factor (UIEF) (1):
LOC102715602

Identifier: 16.10.1.2
Parent bin: RNA processing > messenger ribonucleoparticle (mRNP) export > TREX/THO mRNP trafficking complex
Child terms with annotated genes: RNA processing > messenger ribonucleoparticle (mRNP) export > TREX/THO mRNP trafficking complex > mRNA export adaptor activities > mRNA-binding adaptor (ALY/Tho4) (6); RNA processing > messenger ribonucleoparticle (mRNP) export > TREX/THO mRNP trafficking complex > mRNA export adaptor activities > UAP56-associated factor (UIEF) (1)
